Phenylacetate degradation in Shinella granuli

Class: Aromatic compound metabolism. Proteins placed by automatic annotation (unreviewed entries).

Member: phenylacetate--CoA ligase (EC 6.2.1.30). Genes: EV665_103289 (A0A4R2D0W5)
  2-phenylacetate + ATP + CoA = phenylacetyl-CoA + AMP + diphosphate [RHEA:20956]
